Protein translocation > endoplasmic reticulum > co-translational insertion system > SRP (signal recognition particle) complex
Zoysia japonica ssp. nagirizaki, MapMan bin assignment (PLAZA 5.0)

Identifier: 23.3.1.1
Parent bin: Protein translocation > endoplasmic reticulum > co-translational insertion system
Child terms with annotated genes: Protein translocation > endoplasmic reticulum > co-translational insertion system > SRP (signal recognition particle) complex > component SRP19 (1); Protein translocation > endoplasmic reticulum > co-translational insertion system > SRP (signal recognition particle) complex > component SRP72 (1); Protein translocation > endoplasmic reticulum > co-translational insertion system > SRP (signal recognition particle) complex > component SRP9 (1); Protein translocation > endoplasmic reticulum > co-translational insertion system > SRP (signal recognition particle) complex > component SRP14 (2); Protein translocation > endoplasmic reticulum > co-translational insertion system > SRP (signal recognition particle) complex > component SRP54 (2); Protein translocation > endoplasmic reticulum > co-translational insertion system > SRP (signal recognition particle) complex > component SRP68 (1)

Protein translocation > endoplasmic reticulum > co-translational insertion system > SRP (signal recognition particle) complex > component SRP19 (1):
Zjn_sc00050.1.g02760.1.am.mkhc

Protein translocation > endoplasmic reticulum > co-translational insertion system > SRP (signal recognition particle) complex > component SRP72 (1):
Zjn_sc00009.1.g04010.1.sm.mkhc

Protein translocation > endoplasmic reticulum > co-translational insertion system > SRP (signal recognition particle) complex > component SRP9 (1):
- Zjn_sc00093.1.g00610.1.sm.mkhc

Protein translocation > endoplasmic reticulum > co-translational insertion system > SRP (signal recognition particle) complex > component SRP14 (2):
Zjn_sc00004.1.g10440.1.sm.mkhc Zjn_sc00023.1.g03650.1.am.mkhc

Protein translocation > endoplasmic reticulum > co-translational insertion system > SRP (signal recognition particle) complex > component SRP54 (2):
- Zjn_sc00040.1.g01340.1.am.mkhc
- Zjn_sc00009.1.g10400.1.sm.mkhc

Protein translocation > endoplasmic reticulum > co-translational insertion system > SRP (signal recognition particle) complex > component SRP68 (1):
Zjn_sc00061.1.g01470.1.am.mkhc
